Methane metabolism - Sinorhizobium alkalisoli
KEGG pathway eak00680
Organism: Sinorhizobium alkalisoli (Prokaryotes > Bacteria > Alphaproteobacteria > Sinorhizobium)
The steps and any description are KEGG's general ones. This genome's genes are matched to them by orthology.
Class: Metabolism > Energy metabolism

## Formaldehyde assimilation, serine pathway (module M00346, partly present)
Step 1: Glycine => L-Serine. 5,10-Methylenetetrahydrofolate + Glycine + H2O <=> Tetrahydrofolate + L-Serine (R00945, EC 2.1.2.1). Catalysed by glycine hydroxymethyltransferase: EKH55_0850, EKH55_4312.
Step 2: L-Serine => Hydroxypyruvate. L-Serine + Glyoxylate <=> Hydroxypyruvate + Glycine (R00588, EC 2.6.1.45). Catalysed by alanine-glyoxylate transaminase / serine-glyoxylate transaminase / serine-pyruvate transaminase: EKH55_4314.
Step 3: Hydroxypyruvate => D-Glycerate. Reaction R01388. No gene is listed for this step.
Step 4: D-Glycerate => 2-Phospho-D-glycerate. D-Glycerate + ATP <=> 2-Phospho-D-glycerate + ADP (R08572, EC 2.7.1.165). Catalysed by glycerate 2-kinase: EKH55_1939, EKH55_3224, EKH55_3669, EKH55_4319.
Step 5: 2-Phospho-D-glycerate <=> Phosphoenolpyruvate. 2-Phospho-D-glycerate <=> Phosphoenolpyruvate + H2O (R00658, EC 4.2.1.11). Catalysed by enolase 1/2/3: EKH55_1217.
Step 6: Phosphoenolpyruvate => Oxaloacetate. Orthophosphate + Oxaloacetate <=> H2O + Phosphoenolpyruvate + CO2 (R00345, EC 4.1.1.31). Catalysed by phosphoenolpyruvate carboxylase: EKH55_4311.
Step 7: Oxaloacetate => (S)-Malate. (S)-Malate + NAD+ <=> Oxaloacetate + NADH + H+ (R00342, EC 1.1.1.37). Catalysed by malate dehydrogenase: EKH55_3014.
Step 8: (S)-Malate => L-Malyl-CoA. ATP + (S)-Malate + CoA <=> ADP + Orthophosphate + L-Malyl-CoA (R01256, EC 6.2.1.9). Catalysed by malate-CoA ligase subunit alpha: EKH55_4317; malate-CoA ligase subunit beta: EKH55_4316.
Step 9: L-Malyl-CoA => Glyoxylate. L-Malyl-CoA <=> Acetyl-CoA + Glyoxylate (R00473, EC 4.1.3.24). Catalysed by malyl-CoA/(S)-citramalyl-CoA lyase: EKH55_4315.
Step 10: Glyoxylate => Glycine. Reaction R00588 (EKH55_4314), as in step 2 of module M00346.

## Formaldehyde assimilation, ribulose monophosphate pathway (module M00345, partly present)
Step 1: D-Ribulose 5-phosphate + Formaldehyde => D-arabino-Hex-3-ulose 6-phosphate. Reaction R05338. No gene is listed for this step.
Step 2: D-arabino-Hex-3-ulose 6-phosphate => D-Fructose 6-phosphate. Reaction R05339. No gene is listed for this step.
Step 3: D-Fructose 6-phosphate => D-Fructose 1,6-bisphosphate. ATP + D-Fructose 6-phosphate <=> ADP + D-Fructose 1,6-bisphosphate (R00756, EC 2.7.1.11). Catalysed by 6-phosphofructokinase 2: EKH55_4914.
Step 4: D-Fructose 1,6-bisphosphate <=> D-Glyceraldehyde 3-phosphate. D-Fructose 1,6-bisphosphate <=> Glycerone phosphate + D-Glyceraldehyde 3-phosphate (R01068, EC 4.1.2.13). Catalysed by fructose-bisphosphate aldolase, class I: EKH55_2724; fructose-bisphosphate aldolase, class II: EKH55_5238.

## Further reactions
* (2R)-3-Sulfolactate => 3-Sulfopyruvate. (2R)-3-Sulfolactate + NAD+ <=> 3-Sulfopyruvate + NADH + H+ (R07136, EC 1.1.1.37). Catalysed by malate dehydrogenase: EKH55_3014.
* L-Serine => 5,10-Methylenetetrahydromethanopterin. L-Serine + 5,6,7,8-Tetrahydromethanopterin <=> 5,10-Methylenetetrahydromethanopterin + Glycine + H2O (R09099, EC 2.1.2.1). Catalysed by glycine hydroxymethyltransferase: EKH55_0850, EKH55_4312.
* Formate => CO2. Formate + NAD+ <=> H+ + CO2 + NADH (R00519, EC 1.17.1.9). Catalysed by formate dehydrogenase major subunit: EKH55_1722, EKH55_2968; formate dehydrogenase iron-sulfur subunit: EKH55_1723, EKH55_2969; formate dehydrogenase subunit delta: EKH55_2966; formate dehydrogenase subunit gamma: EKH55_1724, EKH55_2970.
* S-(Hydroxymethyl)glutathione => S-Formylglutathione. S-(Hydroxymethyl)glutathione + NAD+ <=> S-Formylglutathione + NADH + H+ (R06983, EC 1.1.1.284). Catalysed by S-(hydroxymethyl)glutathione dehydrogenase / alcohol dehydrogenase: EKH55_1161, EKH55_5701.
* S-Formylglutathione => Formate. S-Formylglutathione + H2O <=> Formate + Glutathione (R00527, EC 3.1.2.12). Catalysed by S-formylglutathione hydrolase: EKH55_1158, EKH55_5679.
* Methylamine => N-Methyl-L-glutamate. Methylamine + L-Glutamate <=> Ammonia + N-Methyl-L-glutamate (R01586, EC 2.1.1.21). Catalysed by methylamine---glutamate N-methyltransferase subunit A: EKH55_4300; methylamine---glutamate N-methyltransferase subunit B: EKH55_4301; methylamine---glutamate N-methyltransferase subunit C: EKH55_4302.
* Trimethylamine => Trimethylamine N-oxide. Trimethylamine + NADPH + H+ + Oxygen <=> Trimethylamine N-oxide + NADP+ + H2O (R05623, EC 1.14.13.148). Catalysed by trimethylamine monooxygenase: EKH55_4287.

## Modules complete in this genome
* Serine biosynthesis, glycerate-3P => serine (M00020)
